MapMan bin: Secondary metabolism > phenolics
Species: Punica granatum
Database: MapMan bin assignment (PLAZA 5.0)
Identifier: 9.2
Parent bin: Secondary metabolism
Child terms with annotated genes: Secondary metabolism > phenolics > p-coumaroyl-CoA biosynthesis (13); Secondary metabolism > phenolics > flavonoid biosynthesis (57); Secondary metabolism > phenolics > coumarin biosynthesis (1)

Secondary metabolism > phenolics > p-coumaroyl-CoA biosynthesis (13):
- PGR044G1850
- PGR102G0051
- PGR102G0154
- PGR102G0581
- PGR102G1506
- PGR102G2147
- PGR102G2246
- PGR119G0720
- PGR119G1687
- PGR142G2094
- PGR142G2788
- PGR142G3981
- PGR142G4008

Secondary metabolism > phenolics > flavonoid biosynthesis (57):
- PGR042G3482
- PGR004G2787
- PGR044G1755
- PGR042G1140
- PGR102G0755
- PGR119G0630
- PGR142G2050
- PGR083G0383
- PGR044G1837
- PGR083G2835
- PGR044G1801
- PGR083G2783
- PGR004G1485
- PGR004G2388
- PGR102G3060
- PGR142G3199
- PGR083G1490
- PGR142G3809
- PGR042G2903
- PGR142G2297
- PGR102G1717
- PGR142G2647
- PGR044G1465
- PGR119G2467
- PGR044G1111
- PGR102G0189
- PGR142G1459
- PGR044G1348
- PGR142G1879
- PGR142G4128
- PGR044G0189
- PGR083G1665
- PGR042G3713
- PGR042G3715
- PGR044G2061
- PGR031G2318
- PGR119G1951
- PGR042G1775
- PGR083G0167
- PGR102G2754
- PGR102G2902
- PGR031G3017
- PGR004G0807
- PGR083G1459
- PGR142G2065
- PGR044G2066
- PGR004G2211
- PGR031G2793
- PGR083G1980
- PGR119G2448
- PGR142G3963
- PGR102G2875
- PGR119G1017
- PGR142G1286
- PGR142G0629
- PGR044G0264
- PGR142G3864

Secondary metabolism > phenolics > coumarin biosynthesis (1):
- PGR004G0540
